A KEGG organism pathway
Organism: Pseudomonas lalucatii (Prokaryotes > Bacteria > other Gammaproteobacteria > Pseudomonas)
The steps and any description are KEGG's general ones. This genome's genes are matched to them by orthology.
Only part of this genome's gene assignments is listed here.

[Reaction sequence 1 (genes listed for only part of it)]
Step 1: Triacylglycerol => 1,2-Diacyl-sn-glycerol. Triacylglycerol + H2O <=> 1,2-Diacyl-sn-glycerol + Fatty acid (R02250, EC 3.1.1.3). Catalysed by triacylglycerol lipase: I0D68_20840.
Step 2: 1,2-Diacyl-sn-glycerol => 1-Acylglycerol. 1,2-Diacyl-sn-glycerol + H2O <=> 1-Acylglycerol + Fatty acid (R02687, EC 3.1.1.3). Catalysed by triacylglycerol lipase: I0D68_20840.
Step 3: 1-Acylglycerol => Glycerol. Reaction R01351.

[Further reactions]
* 1-Acyl-sn-glycerol 3-phosphate => Phosphatidate. Phosphatidate + CoA <=> 1-Acyl-sn-glycerol 3-phosphate + Acyl-CoA (R02241, EC 2.3.1.51). Catalysed by 1-acyl-sn-glycerol-3-phosphate acyltransferase: I0D68_00990.
* D-Glycerate => 2-Phospho-D-glycerate. D-Glycerate + ATP <=> 2-Phospho-D-glycerate + ADP (R08572, EC 2.7.1.165). Catalysed by glycerate 2-kinase: I0D68_21585.

Name of this pathway: Glycerolipid metabolism - Pseudomonas lalucatii
KEGG pathway plau00561
Class: Metabolism > Lipid metabolism
